MapMan bin: Protein modification > lipidation > Cys-linked prenylation > type-I protein prenyltransferase heterodimer > subunit beta
Species: Panicum hallii
Database: MapMan bin assignment (PLAZA 5.0)
Identifier: 18.3.2.1.2
Parent bin: Protein modification > lipidation > Cys-linked prenylation > type-I protein prenyltransferase heterodimer

Genes assigned to this bin (2):
- Pahal.5G167400
- Pahal.5G474000
